# Selenocompound metabolism - Novipirellula sp. SH528
KEGG pathway novi00450
Organism: Novipirellula sp. SH528 (Prokaryotes > Bacteria > Planctomycetota > Novipirellula)
Genes are placed on KEGG's reference pathway by orthology. The organism may not use every step.
Only part of this genome's gene assignments is listed here.
Class: Metabolism > Metabolism of other amino acids

## Reactions
  Selenate => Adenylyl selenate. ATP + Selenate <=> Diphosphate + Adenylyl selenate (R04929, EC 2.7.7.4). Catalysed by sulfate adenylyltransferase subunit 2: cysD (SH528x_000722).
